Polyketide sugar unit biosynthesis - Limnobacter thiooxidans
KEGG pathway lto00523
Organism: Limnobacter thiooxidans (Prokaryotes > Bacteria > Betaproteobacteria > Limnobacter)
Derived from the reference map by orthology, which does not show that the pathway is active here.
Class: Metabolism > Metabolism of terpenoids and polyketides

dTDP-L-Rha biosynthesis, Glc-1P => dTDP-L-Rha (module M00793, complete in this genome)
(1) D-Glucose 1-phosphate => dTDP-glucose. dTTP + D-Glucose 1-phosphate <=> Diphosphate + dTDP-glucose (R02328, EC 2.7.7.24). Catalysed by glucose-1-phosphate thymidylyltransferase: rfbA (RGQ30_02950).
(2) dTDP-glucose => dTDP-4-oxo-6-deoxy-D-glucose. dTDP-glucose <=> dTDP-4-oxo-6-deoxy-D-glucose + H2O (R06513, EC 4.2.1.46). Catalysed by dTDP-glucose 4,6-dehydratase: rfbB (RGQ30_03000).
(3) dTDP-4-oxo-6-deoxy-D-glucose <=> dTDP-4-dehydro-beta-L-rhamnose (R06514, EC 5.1.3.13). Catalysed by dTDP-4-dehydrorhamnose 3,5-epimerase: rfbC (RGQ30_02960).
(4) dTDP-4-dehydro-beta-L-rhamnose => dTDP-L-rhamnose. dTDP-L-rhamnose + NADP+ <=> dTDP-4-dehydro-beta-L-rhamnose + NADPH + H+ (R02777, EC 1.1.1.133). Catalysed by dTDP-4-dehydrorhamnose reductase: rfbD (RGQ30_03020).

Modules complete in this genome
- dTDP-L-Rha biosynthesis, Glc-1P => dTDP-L-Rha (M00793)
